EMBL GEMs Desulfovibrio aminophilus DSM 12254: Glycine, serine, alanine, and threonine metabolism
Organism: Desulfovibrio aminophilus DSM 12254
3 reactions and 3 genes.
The model file names no subsystems; reactions are grouped by the subsystem or pathway that their identifiers have in BiGG, VMH, KEGG or MetaCyc, so a group may be only a fragment of its pathway.

1. HSDx, EC 1.1.1.3
   L-Homoserine + NAD+ ⇌ L-Aspartate 4-semialdehyde + H+ + NADH  (cytosol)
   Genes: WP_027174696.1

2. L-allo-Threonine Aldolase (THRA2i), EC 4.1.2.5
   L-Allo-threonine → Acetaldehyde + Glycine  (cytosol)
   Genes: WP_034608532.1

3. Threonine aldolase (THRAi), EC 4.1.2.5
   L-Threonine → Acetaldehyde + Glycine  (cytosol)
   Genes: WP_027175619.1 or WP_034608532.1

Genes: WP_027174696.1, WP_034608532.1, WP_027175619.1